EMBL GEMs Persephonella marina EX H1: Citric Acid Cycle
Organism: Persephonella marina EX H1
9 reactions and 12 genes.
The model file names no subsystems; reactions are grouped by the subsystem or pathway that their identifiers have in BiGG, VMH, KEGG or MetaCyc, so a group may be only a fragment of its pathway.

1. Fumarase, EC 4.2.1.2
   Fumarate + H2O <=> L-Malate  (cytosol)
   Genes: WP_012676447.1 and WP_012676891.1

2. Malate dehydrogenase, EC 1.1.1.37
   L-Malate + NAD+ <=> H+ + NADH + Oxaloacetate  (cytosol)
   Genes: WP_012675688.1 or WP_012676604.1

3. Citrate synthase, EC 2.3.3.3
   Acetyl-CoA + H2O + Oxaloacetate => Citrate + CoA + H+  (cytosol)
   Genes: WP_012675715.1 or WP_012676936.1

4. ATP-Citrate lyase, EC 4.1.3.6
   ATP + Citrate + CoA => Acetyl-CoA + ADP + Oxaloacetate + Phosphate  (cytosol)
   Genes: WP_012676068.1 and WP_012676740.1

5. Aconitase, EC 4.2.1.3
   Citrate <=> Isocitrate  (cytosol)
   Genes: WP_012675924.1

6. Aconitase (half-reaction B, Isocitrate hydro-lyase), EC 4.2.1.3
   Cis-Aconitate + H2O <=> Isocitrate  (cytosol)
   Genes: WP_012675924.1

7. Isocitrate dehydrogenase (NADP), EC 1.1.1.42
   Isocitrate + NADP+ <=> 2-Oxoglutarate + CO2 + NADPH  (cytosol)
   Genes: WP_012676672.1

8. Aconitase (half-reaction A, Citrate hydro-lyase), EC 4.2.1.3
   Citrate <=> Cis-Aconitate + H2O  (cytosol)
   Genes: WP_012675924.1

9. Succinyl-CoA synthetase (ADP-forming), EC 6.2.1.5
   ATP + CoA + Succinate <=> ADP + Phosphate + Succinyl-CoA  (cytosol)
   Genes: WP_012675856.1 and WP_015898919.1

Genes: WP_012676068.1, WP_012676740.1, WP_012675924.1, WP_012675715.1, WP_012676936.1, WP_012676447.1, WP_012676891.1, WP_012676672.1, WP_012675688.1, WP_012676604.1, WP_012675856.1, WP_015898919.1